EMBL GEMs Alloscardovia macacae UMA81212: Transport, extracellular
Organism: Alloscardovia macacae UMA81212
28 reactions and 11 genes.
The model file names no subsystems; reactions are grouped by the subsystem or pathway that their identifiers have in BiGG, VMH, KEGG or MetaCyc, so a group may be only a fragment of its pathway.

1. 4 aminobutyrate reversible transport in via proton symport
   4-Aminobutanoate [extracellular space] + H+ [extracellular space] ⇌ 4-Aminobutanoate [cytosol] + H+ [cytosol]

2. Acetaldehyde reversible transport
   Acetaldehyde [extracellular space] ⇌ Acetaldehyde [cytosol]
   Genes: none (spontaneous)

3. L arganine reversible transport via proton symport
   L-Arginine [extracellular space] + H+ [extracellular space] → L-Arginine [cytosol] + H+ [cytosol]
   Genes: WP_086106730.1

4. Benzoate transport (diffusion)
   Benzoate [extracellular space] ⇌ Benzoate [cytosol]
   Genes: none (spontaneous)

5. CO2 transporter via diffusion
   CO2 [extracellular space] ⇌ CO2 [cytosol]
   Genes: none (spontaneous)

6. Deoxyadenosine transport in via proton symport
   Deoxyadenosine [extracellular space] + H+ [extracellular space] → Deoxyadenosine [cytosol] + H+ [cytosol]
   Genes: WP_086106201.1

7. D-glucose transport in via proton symport
   D-Glucose [extracellular space] + H+ [extracellular space] → D-Glucose [cytosol] + H+ [cytosol]
   Genes: WP_086106291.1

8. Glyceraldehyde facilitated diffusion
   D-Glyceraldehyde [extracellular space] ⇌ D-Glyceraldehyde [cytosol]

9. Glycerol transport via channel
   Glycerol [cytosol] ⇌ Glycerol [extracellular space]
   Genes: WP_086106779.1

10. Glycine reversible transport via proton symport
   Glycine [extracellular space] + H+ [extracellular space] ⇌ Glycine [cytosol] + H+ [cytosol]
   Genes: WP_086106346.1

11. Guanosine transport in via proton symport
   Guanosine [extracellular space] + H+ [extracellular space] → Guanosine [cytosol] + H+ [cytosol]
   Genes: WP_086106201.1

12. Guanine reversible transport via proton symport
   Guanine [extracellular space] + H+ [extracellular space] → Guanine [cytosol] + H+ [cytosol]
   Genes: WP_086106802.1

13. H2O transport via diffusion
   H2O [extracellular space] ⇌ H2O [cytosol]
   Genes: WP_086105816.1 (can also be spontaneous)

14. H2St
   Hydrogen sulfide [extracellular space] ⇌ Hydrogen sulfide [cytosol]
   Genes: none (spontaneous)

15. HCO3 NAt
   Sodium [extracellular space] + Bicarbonate [extracellular space] ⇌ Bicarbonate [cytosol] + Sodium [cytosol]

16. Hypoxanthine reversible transport via proton symport
   H+ [extracellular space] + Hypoxanthine [extracellular space] → H+ [cytosol] + Hypoxanthine [cytosol]
   Genes: WP_086106802.1

17. Indole transport via proton symport, reversible
   H+ [extracellular space] + Indole [extracellular space] ⇌ H+ [cytosol] + Indole [cytosol]

18. Potassium reversible transport  via proton symport
   H+ [extracellular space] + Potassium [extracellular space] → H+ [cytosol] + Potassium [cytosol]
   Genes: WP_086106305.1

19. Lactose transport via proton symport
   H+ [extracellular space] + Lactose [extracellular space] ⇌ H+ [cytosol] + Lactose [cytosol]

20. Nicotinic acid transport
   Nicotinate [extracellular space] → Nicotinate [cytosol]

21. Sodium proton antiporter  HNA is 11
   Sodium [cytosol] + H+ [extracellular space] → H+ [cytosol] + Sodium [extracellular space]
   Genes: WP_086105780.1 or WP_086105858.1

22. Sodium proton antiporter (H:NA is 1.5)
   2 Sodium [cytosol] + 3 H+ [extracellular space] → 3 H+ [cytosol] + 2 Sodium [extracellular space]
   Genes: WP_086105780.1

23. Ammonia reversible transport
   Ammonium [extracellular space] ⇌ Ammonium [cytosol]
   Genes: WP_086106913.1 (can also be spontaneous)

24. NMN transport via NMN glycohydrolase, EC 3.2.2.14
   H2O [cytosol] + NMN [extracellular space] → H+ [cytosol] + Nicotinamide [cytosol] + Alpha-D-Ribose 5-phosphate [cytosol]

25. O2 transport  diffusion
   O2 [extracellular space] ⇌ O2 [cytosol]
   Genes: none (spontaneous)

26. Succinate transport via proton symport
   H+ [extracellular space] + Succinate [extracellular space] ⇌ H+ [cytosol] + Succinate [cytosol]

27. Thiamine transport in via proton symport
   H+ [extracellular space] + Thiamin [extracellular space] → H+ [cytosol] + Thiamin [cytosol]

28. Xanthosine transport in via proton symport
   H+ [extracellular space] + Xanthosine [extracellular space] ⇌ H+ [cytosol] + Xanthosine [cytosol]
   Genes: WP_086106201.1